Vancomycin resistance - Pseudolactococcus paracarnosus
KEGG pathway lpaa01502
Organism: Pseudolactococcus paracarnosus (Prokaryotes > Bacteria > Bacilli > Pseudolactococcus)
Derived from the reference map by orthology, which does not show that the pathway is active here.
Class: Human Diseases > Drug resistance: antimicrobial

## Genes
BHS01_09065: D-alanine--D-alanine ligase A [K01921; EC 6.3.2.4]
BHS01_06920: alanine racemase [K01775; EC 5.1.1.1]
BHS01_09025: UDP-N-acetylmuramoyl-tripeptide--D-alanyl-D-alanine ligase [K01929; EC 6.3.2.10]
BHS01_06815: phospho-N-acetylmuramoyl-pentapeptide-transferase [K01000; EC 2.7.8.13]
BHS01_09445: undecaprenyldiphospho-muramoylpentapeptide beta-N-acetylglucosaminyltransferase [K02563; EC 2.4.1.227]
BHS01_07330: D-alanyl-D-alanine carboxypeptidase [K07260; EC 3.4.17.14]
